Organism: Litomosoides sigmodontis. Proteins placed by automatic annotation (unreviewed entries).

Other members. Genes: NLS_LOCUS4738 (A0A3P6URB3)

Pathway: sulfate assimilation (sulfur metabolism) in Litomosoides sigmodontis.
